Organism: Beta vulgaris subsp. vulgaris
Source: MapMan bin assignment (MapMan store resource 534)

Genes assigned to this bin (1):
- bv1_016770_oumq

MapMan bin: RNA processing > pre-RNA splicing > U2-type-intron-specific major spliceosome > U5 small nuclear ribonucleoprotein particle (snRNP) > protein factor (SNU114/U5-116kDa)
Identifier: 16.1.1.4.2
Parent bin: RNA processing > pre-RNA splicing > U2-type-intron-specific major spliceosome > U5 small nuclear ribonucleoprotein particle (snRNP)
